Phosphatidylglycerol biosynthesis in Yoonia tamlensis

Class: Phospholipid metabolism. Proteins placed by automatic annotation (unreviewed entries).

Sub-pathway: phosphatidylglycerol from CDP-diacylglycerol
Step 2 of 2: phosphatidylglycerophosphatase (EC 3.1.3.27). Genes: SAMN04488005_1437 (A0A1I6GCZ0)
  a 1,2-diacyl-sn-glycero-3-phospho-(1'-sn-glycero-3'-phosphate) + H2O = a 1,2-diacyl-sn-glycero-3-phospho-(1'-sn-glycerol) + phosphate [RHEA:33751]
